EMBL GEMs Bartonella florencae R4: Threonine and Lysine Metabolism
Organism: Bartonella florencae R4
13 reactions and 13 genes.
The model file names no subsystems; reactions are grouped by the subsystem or pathway that their identifiers have in BiGG, VMH, KEGG or MetaCyc, so a group may be only a fragment of its pathway.

1. Aspartate kinase, EC 2.7.2.4
   L-Aspartate + ATP ⇌ 4-Phospho-L-aspartate + ADP  (cytosol)
   Genes: WP_019219803.1

2. Aspartate-semialdehyde dehydrogenase, EC 1.2.1.11
   L-Aspartate 4-semialdehyde + NADP+ + Phosphate ⇌ 4-Phospho-L-aspartate + H+ + NADPH  (cytosol)
   Genes: WP_019220141.1

3. L-allo-threonine dehydrogenase, EC 1.1.1.381
   L-Allo-threonine + NADP+ ⇌ L-2-Amino-3-oxobutanoate + H+ + NADPH  (cytosol)

4. Homoserine dehydrogenase (NADPH), EC 1.1.1.3
   L-Homoserine + NADP+ ⇌ L-Aspartate 4-semialdehyde + H+ + NADPH  (cytosol)
   Genes: WP_019218771.1

5. Dihydrodipicolinate synthase
   L-Aspartate 4-semialdehyde + Pyruvate → 2,3-Dihydrodipicolinate + H+ + 2 H2O  (cytosol)
   Genes: WP_019219706.1

6. Dihydrodipicolinate reductase (NADPH), EC 1.3.1.26
   2,3-Dihydrodipicolinate + H+ + NADPH → NADP+ + 2,3,4,5-Tetrahydrodipicolinate  (cytosol)
   Genes: WP_019219010.1

7. Tetrahydrodipicolinate succinylase, EC 2.3.1.117
   H2O + Succinyl-CoA + 2,3,4,5-Tetrahydrodipicolinate → CoA + N-Succinyl-2-L-amino-6-oxoheptanedioate  (cytosol)
   Genes: WP_019219190.1

8. Succinyldiaminopimelate transaminase, EC 2.6.1.17
   2-Oxoglutarate + N-Succinyl-LL-2,6-diaminoheptanedioate ⇌ L-Glutamate + N-Succinyl-2-L-amino-6-oxoheptanedioate  (cytosol)
   Genes: WP_019219157.1

9. Homoserine kinase, EC 2.7.1.39
   ATP + L-Homoserine → ADP + H+ + O-Phospho-L-homoserine  (cytosol)
   Genes: WP_019219765.1

10. Threonine synthase, EC 4.2.3.1
   H2O + O-Phospho-L-homoserine → Phosphate + L-Threonine  (cytosol)
   Genes: WP_019219760.1

11. Succinyl-diaminopimelate desuccinylase, EC 3.5.1.18
   H2O + N-Succinyl-LL-2,6-diaminoheptanedioate → LL-2,6-Diaminoheptanedioate + Succinate  (cytosol)
   Genes: WP_019219210.1

12. Diaminopimelate epimerase, EC 5.1.1.7
   LL-2,6-Diaminoheptanedioate ⇌ Meso-2,6-Diaminoheptanedioate  (cytosol)
   Genes: WP_019219269.1

13. Diaminopimelate decarboxylase, EC 4.1.1.20
   Meso-2,6-Diaminoheptanedioate + H+ → CO2 + L-Lysine  (cytosol)
   Genes: WP_019219818.1 or WP_034987279.1

Genes: WP_019220141.1, WP_019219803.1, WP_019219818.1, WP_034987279.1, WP_019219269.1, WP_019219010.1, WP_019219706.1, WP_019218771.1, WP_019219765.1, WP_019219210.1, WP_019219157.1, WP_019219190.1, WP_019219760.1